A KEGG organism pathway
Organism: Vibrio campbellii ATCC BAA-1116 (Prokaryotes > Bacteria > other Gammaproteobacteria > Vibrio)
The steps and any description are KEGG's general ones. This genome's genes are matched to them by orthology.

## Reactions
* L-Alanine <=> D-Alanine (R00401, EC 5.1.1.1). Catalysed by alanine racemase: VIBHAR_00017.
* D-Alanine => D-Alanyl-D-alanine. ATP + 2 D-Alanine <=> ADP + Orthophosphate + D-Alanyl-D-alanine (R01150, EC 6.3.2.4). Catalysed by D-alanine-D-alanine ligase: VIBHAR_05785.
* D-Glutamine => D-Glutamate. D-Glutamine + H2O <=> D-Glutamate + Ammonia (R01579, EC 3.5.1.2). Catalysed by glutaminase: VIBHAR_03588.
* D-Glutamate => UDP-N-acetylmuramoyl-L-alanyl-D-glutamate. ATP + UDP-N-acetylmuramoyl-L-alanine + D-Glutamate <=> ADP + Orthophosphate + UDP-N-acetylmuramoyl-L-alanyl-D-glutamate (R02783, EC 6.3.2.9). Catalysed by UDP-N-acetylmuramoylalanine--D-glutamate ligase: VIBHAR_00900.
* D-Glutamate => N-Acetyl-D-glutamate. D-Glutamate + Acetyl-CoA <=> N-Acetyl-D-glutamate + CoA (R13096, EC 2.3.1.-). Catalysed by D-glutamate N-acetyltransferase: VIBHAR_06557.
* N-Acetyl-D-glutamate <=> N-Acetyl-L-glutamate (R13097, EC 5.1.1.25). Catalysed by L-Ala-D/L-Glu epimerase / N-acetyl-D-glutamate racemase: VIBHAR_06558.
* L-Glutamate <=> D-Glutamate (R00260, EC 5.1.1.3). Catalysed by glutamate racemase: VIBHAR_00256.
* D-Serine <=> Pyruvate. D-Serine <=> Pyruvate + Ammonia (R00221, EC 4.3.1.18). Catalysed by D-serine dehydratase: VIBHAR_02609.
* LL-2,6-Diaminoheptanedioate <=> meso-2,6-Diaminoheptanedioate (R02735, EC 5.1.1.7). Catalysed by diaminopimelate epimerase: VIBHAR_00309.
* meso-2,6-Diaminoheptanedioate => L-Lysine. meso-2,6-Diaminoheptanedioate <=> L-Lysine + CO2 (R00451, EC 4.1.1.20). Catalysed by diaminopimelate decarboxylase: VIBHAR_00310.

## Compounds on the reference map, across all species
Pyruvate; L-Glutamate; 2-Oxoglutarate; Oxaloacetate; Glycine; L-Alanine; L-Lysine; L-Aspartate; L-Arginine; L-Glutamine; L-Serine; L-Methionine; L-Ornithine; L-Phenylalanine; Acetaldehyde; L-Cysteine; D-Alanine; Putrescine; L-Histidine; L-Proline; Phenylpyruvate; L-Threonine; D-Glutamate; D-Aspartate; 5-Aminopentanoate; 2,5-Dioxopentanoate; D-Ornithine; N-Acetyl-L-glutamate; LL-2,6-Diaminoheptanedioate; meso-2,6-Diaminoheptanedioate; UDP-N-acetylmuramoyl-L-alanyl-D-glutamate; D-Lysine; D-Serine; D-Proline; D-Arginine; D-Cysteine; D-Glutamine; D-Threonine; D-Methionine; D-Alanyl-D-alanine; 5-Amino-2-oxopentanoic acid; Hydroxyproline; 4-Methylthio-2-oxobutanoic acid; Bacitracin; Cadaverine; D-Lombricine; 5-Oxo-D-proline; D-Phenylalanine; N-Phospho-D-lombricine; 6-Amino-2-oxohexanoate; 2-Amino-4-oxopentanoic acid; cis-4-Hydroxy-D-proline; 1-Pyrroline-2-carboxylate; 5-Guanidino-2-oxopentanoate; 5-D-Glutamyl-D-glutamyl-peptide; (2R,4S)-2,4-Diaminopentanoate; O-D-Alanyl-poly(ribitol phosphate); 1-Pyrroline-4-hydroxy-2-carboxylate; D-Alanyl-alanyl-poly(glycerolphosphate); (2R,5S)-2,5-Diaminohexanoate; N-Acetyl-D-phenylalanine; 2-Amino-5-oxohexanoate; Linatine; 2-Oxo-4-hydroxy-5-aminovalerate; Pyrrole-2-carboxylate; D-Histidine; Staphylopine; (2S)-2-Amino-4-{[(1R)-1-carboxy-2-(1H-imidazol-4-yl)ethyl]amino}butanoate; N-Acetyl-D-glutamate

This pathway is D-Amino acid metabolism - Vibrio campbellii ATCC BAA-1116.
KEGG pathway vha00470
Class: Metabolism > Metabolism of other amino acids

## Related pathways
* Glycolysis / Gluconeogenesis; Citrate cycle (TCA cycle); Alanine, aspartate and glutamate metabolism; Glycine, serine and threonine metabolism; Cysteine and methionine metabolism; Lysine biosynthesis; Lysine degradation; Arginine and proline metabolism; Histidine metabolism; Phenylalanine metabolism; Peptidoglycan biosynthesis; Pyruvate metabolism
